pyridoxal 5'-phosphate salvage II (plants)

Organism: Glycine max
Source: SoyCyc table of 20230103 (computationally predicted pathway/genome database)

Identifier: PWY-7204
Synonyms: vitamin B6 salvage (plants)
Pathway class: Vitamin B6 Biosynthesis
Evidence in the reference record: computational

Summary (from the reference record of this pathway):
Vitamin B6 is a group term for pyridoxal (PL), pyridoxine (PN), pyridoxamine (PM) and their 5'-phosphorylated derivatives pyridoxal 5'-phosphate (PLP), pyridoxine 5'-phosphate (PNP) and pyridoxamine 5'-phosphate (PMP) which are also referred to as vitamers. Plants, fungi and bacteria possess the biosynthetic capability to produce vitamin B6 via a de novo PLP biosynthesis [PMID 17822383] however auxotrophic organisms such as mammalians require the external uptake of the non-phosphorylated vitamers which are then being converted to PLP in the intracellular vitamin B6 salvage pathway [PMID 15483325]. Pyridoxal 5'-phosphate is considered the active form of vitamin B6 and is involved as essential cofactor in amino acid biosynthetic pathways [PMID 7840669] [PMID 11402193] [PMID 11344332] and a diversity of other enzymatic reactions [PMID 17512961] [PMID 19145213]. In plants, PLP is known as cofactor of various key enzymes which play a role in ethylene biosynthesis [PMID 10557240], chlorophyll and tetrapyrrole synthesis [PMID 12767809], de novo sphingolipid biosynthesis [PMID 11171191] and carbohydrate metabolism [PMID 6778873]. Moreover, vitamers have been shown to have antioxidant properties impeding the formation of reactive oxygen species (ROS) and are considered to be involved in stress response pathways [PMID 10687384] [PMID 17227548] [PMID 19903353] [PMID 19145213]. The vitamin B6 salvage pathway for plants is very similar to the bacterial variant (see pyridoxal 5'-phosphate salvage I). Three enzymes from plants catalyzing main reactions in the salvage pathway have been characterized so far. The non-phophorylated vitamers PL, PN, and PM are phosphorylated to PLP, PNP, and PMP through pyridoxal kinase(s). So far the phosphorylation of pyridoxal to pyridoxal 5'-phosphate has been demonstrated in wheat and Arabidopsis. Although not tested as substrates in these experiments it is expected that the pyridoxal kinase works likewise with pyridoxine and pyridoxamine [PMID 12244454] [PMID 15499907]. The reverse reactions catalyzed by phosphatases have been suggested based on homologues of microbial and animal genes that exist in plant genomes but no enzymes have been reported yet. The formed phosphorylated vitamers, i.e. pyridoxine 5'-phosphate and pyridoxamine 5'-phosphate are converted to pyridoxal 5'-phosphate by the catalytic action of pyridoxine/pyrimidine 5'-phosphate oxidases [PMID 17224143] [PMID 7138019]. In addition, a pyridoxal reductase from Arabidopsis has been purified that catalyzes the NADPH-dependent reduction of pyridoxal to pyridoxine [PMID 21533842]. Hence, it appears that plants, with the vitamin B6 salvage pathway, maintain pools of the various vitamers and possess the ability to generate and recycle non-phosphorylated and phosphorylated forms which upon demand generate the active vitamin B6 pyridoxal 5'-phosphate.

Reaction steps:
1. pyridoxine 5'-phosphate + H2O => pyridoxine + phosphate (EC 3.1.3.74; RXN-14181; location: periplasm (sensu Gram-negative Bacteria))
   no enzyme is linked to this step in the database
   follows step 2
2. ATP + pyridoxine => H+ + ADP + pyridoxine 5'-phosphate (EC 2.7.1.35; PNKIN-RXN)
   no enzyme is linked to this step in the database
   follows step 3, 4
3. dioxygen + pyridoxine 5'-phosphate => hydrogen peroxide + pyridoxal 5'-phosphate (EC 1.4.3.5; PNPOXI-RXN)
   enzyme: pyridoxine 5'-phosphate oxidase, encoded by Glyma.16G023100, Glyma.04G093600, Glyma.06G095451, Glyma.06G095500
   follows step 4, 5
4. H+ + NADPH + pyridoxal <=> NADP+ + pyridoxine (EC 1.1.1.65; PYRIDOXINE-4-DEHYDROGENASE-RXN)
   enzyme: pyridoxine 4-dehydrogenase, encoded by Glyma.04G231451, Glyma.08G304000, Glyma.06G133700, Glyma.18G115500
   follows step 5
5. pyridoxal + ATP => pyridoxal 5'-phosphate + H+ + ADP (EC 2.7.1.35; PYRIDOXKIN-RXN)
   enzyme: pyridoxal kinase, encoded by Glyma.11G218700, Glyma.18G038600
   follows step 9, 3
6. pyridoxamine 5'-phosphate + H2O => pyridoxamine + phosphate (EC 3.1.3.74; RXN-14046)
   no enzyme is linked to this step in the database
   follows step 8, 7
7. ATP + pyridoxamine => H+ + ADP + pyridoxamine 5'-phosphate (EC 2.7.1.35; PYRAMKIN-RXN)
   no enzyme is linked to this step in the database
   follows step 8
8. dioxygen + H2O + pyridoxamine 5'-phosphate => ammonium + hydrogen peroxide + pyridoxal 5'-phosphate (EC 1.4.3.5; PMPOXI-RXN)
   enzyme: pyridoxamine 5'-phosphate oxidase, encoded by Glyma.16G023100, Glyma.04G093600, Glyma.06G095451, Glyma.06G095500
   follows step 6
9. pyridoxal 5'-phosphate + H2O => pyridoxal + phosphate (EC 3.1.3.74; 3.1.3.74-RXN; location: periplasm (sensu Gram-negative Bacteria), cytosol)
   enzyme: pyridoxal phosphatase, encoded by Glyma.20G144800, Glyma.02G138700, Glyma.12G061300, Glyma.10G139400, Glyma.01G098700, Glyma.15G036600, Glyma.07G133500, Glyma.07G206300, Glyma.11G137800, Glyma.13G337900, Glyma.05G037766, Glyma.03G225500, Glyma.03G065900, Glyma.03G073758, Glyma.03G083200, Glyma.03G073754, Glyma.19G222500, Glyma.18G182800
   follows step 5, 3

Genes (28): Glyma.16G023100, Glyma.04G093600, Glyma.06G095451, Glyma.06G095500, Glyma.04G231451, Glyma.08G304000, Glyma.06G133700, Glyma.18G115500, Glyma.11G218700, Glyma.18G038600, Glyma.20G144800, Glyma.02G138700, Glyma.12G061300, Glyma.10G139400, Glyma.01G098700, Glyma.15G036600, Glyma.07G133500, Glyma.07G206300, Glyma.11G137800, Glyma.13G337900, Glyma.05G037766, Glyma.03G225500, Glyma.03G065900, Glyma.03G073758, Glyma.03G083200, Glyma.03G073754, Glyma.19G222500, Glyma.18G182800
